Glutathione biosynthesis in Microvirga lotononidis

Class: Sulfur metabolism. Proteins placed by automatic annotation (unreviewed entries).

Sub-pathway: glutathione from L-cysteine and L-glutamate
Step 2 of 2: glutathione synthase (EC 6.3.2.3). Genes: gshB (MicloDRAFT_00041250, I4YUB5)
  gamma-L-glutamyl-L-cysteine + glycine + ATP = glutathione + ADP + phosphate + H(+) [RHEA:13557]
